Organism: Mus musculus
Source: TargetScanHuman 8.0
Method: default predictions from seed matches in 3' UTRs; a lower score predicts stronger repression; sites lie in this species' sequence aligned to the human 3' UTR, and genes are matched by the human symbol

Cumulative weighted context++ score -0.4 or lower (13):
- Bet1 (Bet1 golgi vesicular membrane trafficking protein)
- Camkv (CaM kinase-like vesicle-associated)
- Clcn6 (chloride channel, voltage-sensitive 6)
- Clmp (CXADR-like membrane protein)
- Cyb561d1 (cytochrome b-561 domain containing 1)
- Grap2 (GRB2-related adaptor protein 2)
- Hmga2 (high mobility group AT-hook 2)
- Lbh (limb-bud and heart)
- Nedd8 (neural precursor cell expressed, developmentally down-regulated gene 8)
- Nptn (neuroplastin)
- SERPINA4
- Sumo1 (small ubiquitin-like modifier 1)
- Wnt11 (WNT family member 11)

Score from -0.4 to -0.2 (40):
Efna5, Smug1, Capn6, Fosl2, Rab9, Jpt2, Draxin, Mtch2, Rusc1, Cd160, Pdzd4, Col1a1, Hilpda, Nmnat2, Csf1, Des, Atp2b1, Zfp740, RP11-770J1.4, Zbtb7c, KLLN, Ptp4a1, Ube2e1, Tent4b, C22orf46,
Pik3cb, C8orf46, KIAA0087, Sox12, Pts, Ets1, Tspoap1, Cyth1, Ndor1, Sec22a, Zfp553, Skida1, Smarcd1, Foxd2, Cdc42bpg

Score weaker than -0.2, or not scored (154):
Elavl3 B4galt5 Chd8 KIAA2022 Scn3b Phactr4 Acvrl1 Col4a4 Cdk16 Crispld2 Cc2d1b Nxph3 DKFZP434E1119 Bsn Nptx1 Sorl1 Srgap3 Parva Crebzf Hnrnpu Gsto2 Enah Npas4 Ctnna2 Ppargc1a
Atp8a2 Dpysl3 Fxr2 Has3 Grhl2 Srebf2 Otud5 Gdnf Cbl Cdc6 Fdxr Srd5a1 Slc18a1 Ube2d3 POM121C Sit1 Ndc1 Srrm2 Efnb1 Lpcat3 Tex13b Tmem106b Cpd Zbtb7a Tnpo2
Cad Nipbl Tet3 Peg10 Tenm4 Ambra1 Padi1 Rab11b Mta3 Adcyap1r1 Steap3 Myo18a Trim13 Lrrtm3 Mmp16 Pde7a Cep128 Pip5k1a Pdha1 Itga9 Psmd11 KIAA1549L Lrrc55 Pianp Sec31b
Tnpo3 Foxj3 Bcl9l Tmem178b Kpna6 Stox2 Gid4 B3gnt4 Rsf1 Zbtb10 Snd1 Mypn Wnt8b Phb2 Mbd6 Nfkbia Atp13a3 Tcf23 Ust Bsdc1 Ube2e3 Rock1 Pax5 Ctif DUSP13
Prcd Gdpd5 Ptprt AL354993.1 Hectd1 Adam19 Csnk1a1 Rasgef1a Gprc5a Zdhhc8 AC074091.13 Prr12 Ampd2 Sem1 C17orf82 Trip4 Cyria Nfib Glp1r Galntl6 Prpf38b Pde7b Muc19 BTN3A2 Mxd4
Wnt2b Aebp2 Fbxl19 Ptgis Eif4g3 Tomm22 Trim71 Wac Wdfy3 Prdm16 Kcnd3 Uqcrq Hspa12a Eif4b Prkca Letmd1 Abi2 Cisd3 Glg1 Nfix Dok6 Prkaca C6orf132 Mecp2 Zbtb20
H1f0 Vps4a Tango2 Snx24

microRNA family: miR-532-3p (seed CUCCCAC)
Members: mmu-miR-532-3p CCUCCCACACCCAAGGCUUGCA
